A pathway in Canis familiaris.

Steps of the pathway:
- Multi-potent neural stem cell (nestin+) leads to Oligodendrocyte progenitor cells (A2B5+, PDGF-alpha-R+, NG2+) (requires (FGF, SHH); promoted by Transcription factor upregulation; inhibited by (BMP4, BMP2); OPC specification)
- Oligodendrocyte progenitor cells (A2B5+, PDGF-alpha-R+, NG2+) leads to Neuron
- Oligodendrocyte progenitor cells (A2B5+, PDGF-alpha-R+, NG2+) leads to Astrocyte
- Oligodendrocyte progenitor cells (A2B5+, PDGF-alpha-R+, NG2+) leads to Schwann cell
- Oligodendrocyte progenitor cells (A2B5+, PDGF-alpha-R+, NG2+) leads to Pre- & Immature- oligodendrocyte (O4+,GalC+) (requires (IGF1, CNTF, T3); promoted by Transcription factor upregulation; inhibited by (SOX5, SOX6, BMP4, BMP2); OPC differentiation)
- Oligodendrocyte progenitor cells (A2B5+, PDGF-alpha-R+, NG2+) leads to Oligodendrocyte progenitor cells (A2B5+, PDGF-alpha-R+) (dashed line)
- Pre- & Immature- oligodendrocyte (O4+,GalC+) leads to Mature oligodendrocyte (capable of Myelination) (promoted by (MOG, MBP, OMG, MAG, PLP1, CNP))
- Mature oligodendrocyte (capable of Myelination) leads to ([Glycerophospholipid Biosynthetic Pathway], phosphatidylethanolamines, Cholesterol 27%, Phosphatidylserine 4,8%, [Cholesterol synthesis], Cerebrosides 22,7%, Sulfatide 3,8%, ethanolamine phosphatides 15,6%, Lecithins 11,2%, Sphingomyelin 7,9%, [Sphingolipid metabolism], phosphatidylinositol, Phosphatidylcholine, phosphatidic acid)
- Oligodendrocyte progenitor cells (A2B5+, PDGF-alpha-R+) leads to Pre- & Immature- oligodendrocyte (requires (IL1B, TNF, LIF), (PDGFB, bFGF, CXCL1); dashed line; Activation)
- Pre- & Immature- oligodendrocyte leads to Mature oligodendrocyte (capable of Myelination) (promoted by (OLIG2, NKX2-2))
- Cholesterol 27% leads to [Cholesterol synthesis]
- Cerebrosides 22,7% leads to [Sphingolipid metabolism]
- Sulfatide 3,8% leads to [Sphingolipid metabolism]
- Sphingomyelin 7,9% leads to [Sphingolipid metabolism]
- ethanolamine phosphatides 15,6% leads to [Glycerophospholipid Biosynthetic Pathway]
- Lecithins 11,2% leads to (phosphatidylethanolamines, phosphatidylinositol, Phosphatidylcholine, phosphatidic acid)
- (phosphatidylethanolamines, phosphatidylinositol, Phosphatidylcholine, phosphatidic acid) leads to [Glycerophospholipid Biosynthetic Pathway]
- Phosphatidylserine 4,8% leads to [Glycerophospholipid Biosynthetic Pathway]

Also drawn, without a connecting line: OLIG2; OLIG1; NKX2-2; ASCL1; MYT1; NKX2-6; SOX10; GLI2; SOX8; SOX9; Protein; Metabolite

Gene products (28): IGF1, MOG, OLIG2, PDGFB, OLIG1, SOX5, MBP, IL1B, OMG, MAG, PLP1, CNP, SHH, CNTF, NKX2-2, ASCL1, MYT1, NKX2-6, GLI2, SOX8, SOX9, SOX10, SOX6, BMP4, bFGF, TNF, LIF, BMP2

Small molecules: phosphatidylethanolamines (CHEBI:16038), Cholesterol 27% (CHEBI:16113), Metabolite, Phosphatidylserine 4,8% (CHEBI:18303), Cerebrosides 22,7% (CHEBI:23079), Sulfatide 3,8% (CHEBI:18318), ethanolamine phosphatides 15,6%, Lecithins 11,2% (CHEBI:61995), Sphingomyelin 7,9% (CHEBI:17636), phosphatidylinositol (CHEBI:18179), Phosphatidylcholine (CHEBI:16110), phosphatidic acid (CHEBI:16337), T3 (CHEBI:18258)

Pathway name: Oligodendrocyte specification and differentiation, leading to myelin components for CNS
Organism: Canis familiaris. WikiPathways WP4304.
This pathway was inferred from Homo sapiens pathway WP4304.gpml (WP4304_r139900) with a 85.0% conversion rate.
Classified as: myelin accumulating cell; glial cell; oligodendrocyte; oligodendrocyte precursor cell; regulatory pathway

Overview of synthesis of components for myelin sheath of the CNS in oligodendrocytes. "Multi-potent neural stem cells are specified into oligodendrocyte progenitor cells. OPCs can differentiate into multiple cell types including astrocytes, neurons, and Schwann cells. Differentiation along the oligodendroglial lineage to pre-oligodendrocytes/immature oligodendrocytes is potentiated by the growth factor IGF-1, the cytokine CNTF, and the thyroid hormone T3, and requires several transcription factors. BMPs can inhibit this step, as well as the previous one. Differentiation into mature oligodendrocytes is associated with acquisition of myelin-related proteins." Rephrased from [Miron et al, 2011, Figure 1C+D].

Linked pathways: Glycerophospholipid Biosynthetic Pathway; Pathway; Cholesterol synthesis; Sphingolipid metabolism
Diagram labels: Specification and differentiation; Major myelin proteins 30% of dry weight; Acquisition of myelin related proteins; OPC specification; OPC differentiation; Affected Myelin (with lesion); Remyelination; Major myelin lipids 70% of dry weight; Legend:; Inflamation; Differentiation, Remyelination; Necessary stimulation; Upregulation of:; Inhibition; Activation; Chemotactic migration; Activitation of Transcription factors; Removal of myelin debris and inflammatory factors; Lecithin consists of:
Notes on components:
- MOG: MOG: myelin oligodendrocyte glycoprotein
- MBP: The classic group of MBP isoforms are the most abundant protein components of the myelin membrane in the CNS. They have a role in both its formation and stabilization. MBP: myelin basic protein.
- OMG: OMgp: oligodendrocyte-meylin glycoprotein
- MAG: Adhesion molecule that mediates interactions between myelinating cells and neurons by binding to neuronal sialic acid-containing gangliosides and to the glycoproteins RTN4R and RTN4RL2 (By similarity). Not required for initial myelination, but seems to play a role in the maintenance of normal axon myelination. MAG: myelin associated glycoprotein.
- PLP1: This is the major myelin protein from the central nervous system. It plays an important role in the formation or maintenance of the multilamellar structure of myelin.
- CNP: May participate in RNA metabolism in the myelinating cell, CNP is the third most abundant protein in central nervous system myelin. CNPase: 2',3'-cyclic nucleotide 3'phosphodiesterase.
- Cerebrosides 22,7%: Even though there are no absolute myelin-specific lipids, cerebroside, also known as galactosylceramide, is the most typical of myelin. The concentration of cerebroside in brain is directly proportional to the amount of myelin present. Cerebroside is not required for myelin formation but plays an important role in its insulating capacity and stability.
- SHH: Sonic Hedgehog
- BMP4: bone morphogenic proteins
- BMP2: bone morphogenic proteins
Literature for components:
- BMP4: PMID 17872503
- BMP2: PMID 17872503
References:
- Miron VE et al. . PMID 20887785
- Cheng X et al. (2007) Bone morphogenetic protein signaling and olig1/2 interact to regulate the differentiation and maturation of adult oligodendrocyte precursor cells. Stem Cells. PMID 17872503
- Morell P et al. (1999) Charecterisctic Composition of Myelin Basic Neurochemistry: Molecular, Cellular and Medical Aspects; https://www.ncbi.nlm.nih.gov/books/NBK28221/. ISBN 9780397518203